Pentose phosphate pathway - Halarcobacter anaerophilus
KEGG pathway aana00030
Organism: Halarcobacter anaerophilus (Prokaryotes > Bacteria > Campylobacterota > Halarcobacter)
Projected from a reference pathway through KEGG orthologs, so not all of it need apply to this organism.
Class: Metabolism > Carbohydrate metabolism

[Pentose phosphate pathway, non-oxidative phase, fructose-6P => ribose-5P (module M00007, complete in this genome)]
1. D-Fructose 6-phosphate + D-Glyceraldehyde 3-phosphate <=> D-Erythrose 4-phosphate + D-Xylulose 5-phosphate (R01067, EC 2.2.1.1). Catalysed by transketolase: tkt (AANAER_2695).
2. D-Erythrose 4-phosphate + D-Fructose 6-phosphate <=> Sedoheptulose 7-phosphate + D-Glyceraldehyde 3-phosphate. Sedoheptulose 7-phosphate + D-Glyceraldehyde 3-phosphate <=> D-Erythrose 4-phosphate + D-Fructose 6-phosphate (R08575, EC 2.2.1.2). Catalysed by transaldolase: tal (AANAER_2661).
3. Sedoheptulose 7-phosphate + D-Glyceraldehyde 3-phosphate <=> D-Ribose 5-phosphate + D-Xylulose 5-phosphate (R01641, EC 2.2.1.1). Catalysed by transketolase: tkt.
4. D-Xylulose 5-phosphate <=> D-Ribulose 5-phosphate. D-Ribulose 5-phosphate <=> D-Xylulose 5-phosphate (R01529, EC 5.1.3.1). Catalysed by ribulose-phosphate 3-epimerase: rpe (AANAER_1943).
5. D-Ribulose 5-phosphate <=> D-Ribose 5-phosphate. D-Ribose 5-phosphate <=> D-Ribulose 5-phosphate (R01056, EC 5.3.1.6). Catalysed by ribose 5-phosphate isomerase B: rpiB (AANAER_0860).

[Entner-Doudoroff pathway, glucose-6P => glyceraldehyde-3P + pyruvate (module M00008, complete in this genome)]
1. beta-D-Glucose 6-phosphate => D-Glucono-1,5-lactone 6-phosphate. beta-D-Glucose 6-phosphate + NADP+ <=> D-Glucono-1,5-lactone 6-phosphate + NADPH + H+ (R02736, EC 1.1.1.363, 1.1.1.49). Catalysed by glucose-6-phosphate 1-dehydrogenase: zwf (AANAER_2351).
2. D-Glucono-1,5-lactone 6-phosphate => 6-Phospho-D-gluconate. D-Glucono-1,5-lactone 6-phosphate + H2O <=> 6-Phospho-D-gluconate (R02035, EC 3.1.1.31). Catalysed by 6-phosphogluconolactonase: pgl (AANAER_2350).
3. 6-Phospho-D-gluconate => 2-Dehydro-3-deoxy-6-phospho-D-gluconate. 6-Phospho-D-gluconate <=> 2-Dehydro-3-deoxy-6-phospho-D-gluconate + H2O (R02036, EC 4.2.1.12). Catalysed by phosphogluconate dehydratase: edd (AANAER_2349).
4. 2-Dehydro-3-deoxy-6-phospho-D-gluconate <=> D-Glyceraldehyde 3-phosphate + Pyruvate (R05605, EC 4.1.2.14). Catalysed by 2-dehydro-3-deoxyphosphogluconate aldolase / (4S)-4-hydroxy-2-oxoglutarate aldolase: eda (AANAER_2348).

[Pentose phosphate pathway (Pentose phosphate cycle) (module M00004, partly present)]
1. beta-D-Glucose 6-phosphate => D-Glucono-1,5-lactone 6-phosphate. Reaction R02736 (zwf), as in step 1 of module M00008. Alternatively: beta-D-Glucose 6-phosphate + NAD+ <=> D-Glucono-1,5-lactone 6-phosphate + NADH + H+ (R10907, EC 1.1.1.363). Catalysed by glucose-6-phosphate 1-dehydrogenase: zwf.
2. D-Glucono-1,5-lactone 6-phosphate => 6-Phospho-D-gluconate. Reaction R02035 (pgl), as in step 2 of module M00008.
3. 6-Phospho-D-gluconate => D-Ribulose 5-phosphate. Reaction R01528 or R10221. No gene is listed for this step.
4. D-Ribulose 5-phosphate <=> D-Xylulose 5-phosphate. Reaction R01529 (rpe), as in step 4 of module M00007.
5. From the product of step 3: D-Ribulose 5-phosphate <=> D-Ribose 5-phosphate. Reaction R01056 (rpiB), as in step 5 of module M00007.
6. D-Ribose 5-phosphate + D-Xylulose 5-phosphate <=> Sedoheptulose 7-phosphate + D-Glyceraldehyde 3-phosphate. Reaction R01641 (tkt), as in step 3 of module M00007.
7. Sedoheptulose 7-phosphate + D-Glyceraldehyde 3-phosphate <=> D-Erythrose 4-phosphate + D-Fructose 6-phosphate. Reaction R08575 (tal), as in step 2 of module M00007.
8. D-Erythrose 4-phosphate + D-Xylulose 5-phosphate <=> D-Fructose 6-phosphate + D-Glyceraldehyde 3-phosphate. Reaction R01067 (tkt), as in step 1 of module M00007.
9. D-Fructose 6-phosphate <=> alpha-D-Glucose 6-phosphate. alpha-D-Glucose 6-phosphate <=> D-Fructose 6-phosphate (R13199, EC 5.3.1.9). Catalysed by glucose-6-phosphate isomerase: pgi (AANAER_2347).
10. alpha-D-Glucose 6-phosphate <=> beta-D-Glucose 6-phosphate (R02739, EC 5.3.1.9). Catalysed by glucose-6-phosphate isomerase: pgi.

[Formaldehyde assimilation, ribulose monophosphate pathway (module M00345, partly present)]
1. D-Ribulose 5-phosphate + Formaldehyde <=> D-arabino-Hex-3-ulose 6-phosphate. Reaction R05338. No gene is listed for this step.
2. D-arabino-Hex-3-ulose 6-phosphate <=> D-Fructose 6-phosphate. Reaction R05339. No gene is listed for this step.
3. D-Fructose 6-phosphate => D-Fructose 1,6-bisphosphate. ATP + D-Fructose 6-phosphate <=> ADP + D-Fructose 1,6-bisphosphate (R00756, EC 2.7.1.11). Catalysed by 6-phosphofructokinase 1: pfk (AANAER_2721).
4. D-Fructose 1,6-bisphosphate <=> D-Glyceraldehyde 3-phosphate. D-Fructose 1,6-bisphosphate <=> Glycerone phosphate + D-Glyceraldehyde 3-phosphate (R01068, EC 4.1.2.13). Catalysed by fructose-bisphosphate aldolase, class II: fbaA (AANAER_0551).

[Further reactions]
D-Ribose 5-phosphate <=> 5-Phospho-alpha-D-ribose 1-diphosphate. ATP + D-Ribose 5-phosphate <=> AMP + 5-Phospho-alpha-D-ribose 1-diphosphate (R01049, EC 2.7.6.1). Catalysed by ribose-phosphate pyrophosphokinase: prs (AANAER_0660).
D-Fructose 1,6-bisphosphate => D-Fructose 6-phosphate. D-Fructose 1,6-bisphosphate + H2O <=> D-Fructose 6-phosphate + Orthophosphate (R00762, EC 3.1.3.11). Catalysed by fructose-1,6-bisphosphatase I: fbp (AANAER_1547), fbp2 (AANAER_2712).
alpha-D-Glucose 6-phosphate <=> beta-D-Fructose 6-phosphate (R02740, EC 5.3.1.9). Catalysed by glucose-6-phosphate isomerase: pgi.
D-Glycerate => 2-Phospho-D-glycerate. D-Glycerate + ATP <=> 2-Phospho-D-glycerate + ADP (R08572, EC 2.7.1.165). Catalysed by glycerate 2-kinase: gckA (AANAER_2355).
alpha-D-Ribose 1-phosphate <=> D-Ribose 5-phosphate (R01057, EC 5.4.2.2). Catalysed by phosphoglucomutase: pgmA (AANAER_2715); phosphomannomutase / phosphoglucomutase: AANAER_0133.
D-Ribose 1,5-bisphosphate => 5-Phospho-alpha-D-ribose 1-diphosphate. D-Ribose 1,5-bisphosphate + ATP <=> 5-Phospho-alpha-D-ribose 1-diphosphate + ADP (R06836, EC 2.7.4.23). Catalysed by ribose 1,5-bisphosphokinase: phnN (AANAER_1415).

[Modules complete in this genome]
PRPP biosynthesis, ribose-5P => PRPP (M00005)
Pentose phosphate pathway, non-oxidative phase, fructose-6P => ribose-5P (M00007)
Entner-Doudoroff pathway, glucose-6P => glyceraldehyde-3P + pyruvate (M00008)
